Organism: Pseudalgibacter alginicilyticus. Proteins placed by automatic annotation (unreviewed entries).

Sub-pathway: CMP-3-deoxy-D-manno-octulosonate from 3-deoxy-D-manno-octulosonate and CTP
Step 1 of 1: 3-deoxy-manno-octulosonate cytidylyltransferase (EC 2.7.7.38). Genes: kdsB (APS56_01800, A0A0P0CD81)
  3-deoxy-alpha-D-manno-oct-2-ulosonate + CTP = CMP-3-deoxy-beta-D-manno-octulosonate + diphosphate [RHEA:23448]

Pathway: CMP-3-deoxy-D-manno-octulosonate biosynthesis (nucleotide-sugar biosynthesis) in Pseudalgibacter alginicilyticus.
